Organism: Sinorhizobium americanum. Proteins placed by automatic annotation (unreviewed entries).

Other members. Genes: pucL (SAMCFNEI73_pC0874, A0A1L3LWZ8)

Pathway: urate degradation (purine metabolism) in Sinorhizobium americanum.
